Target: A6IYN0
Organism: Rattus norvegicus (translated from human by orthology)
Identifier: A6IYN0

Regulation collected from pathway and interaction resources:
1. Csnk2a1 (Casein kinase II subunit alpha) activates A6IYN0 [HPRD, HPRD-phos, PhosphoPoint, PhosphoSite, SIGNOR, iPTMnet; PMID 12191471, 26172393]
2. Csnk2a2 activates A6IYN0 [SIGNOR, iPTMnet; PMID 12191471]
3. Gsk3a (Glycogen synthase kinase-3 alpha) inhibits A6IYN0 [SIGNOR; PMID 28670266]
4. Ube3a inhibits A6IYN0 [SIGNOR; PMID 20211139]
5. A6HC66 regulates transcription of A6IYN0 [HTRIdb; PMID 19828020]
6. Foxp3 regulates transcription of A6IYN0 [HTRIdb; PMID 20554955]
7. Transcription factors without a cited paper, each regulates transcription of A6IYN0: A0A0G2JSI8 [JASPAR, RegNetwork, TRED, DoRothEA confidence C]; Esr1 [PAZAR, RegNetwork, TRED, DoRothEA confidence A]
8. Binding partners, no direction known: A6IYN0 [HINT, HPRD, InnateDB; PMID 15383280, 26038885, 16189514]; Casp2 [HPRD, SPIKE; PMID 9560245, 16189514]; Casp8 [BioGRID, HPRD; PMID 25457551, 9560245]; Casp8 [KEGG]; Nif3l1 [HPRD, SPIKE; PMID 16189514, 16713569]; Sirpa [HPRD, HuRI, SPIKE; PMID 16189514]; Srsf9 [HPRD, Lit-BM-17; PMID 10196175]; Tfpt [HPRD, SPIKE; PMID 10644725, 16189514]; Vasp [HPRD, SPIKE; PMID 16189514]